MapMan bin: Nucleotide metabolism > purines > ribonucleotide (RN) anabolism > phosphoribosyldiphosphate 5-amidotransferase
Species: Cardamine hirsuta
Database: MapMan bin assignment (PLAZA 5.0)
Identifier: 6.1.1.1
Parent bin: Nucleotide metabolism > purines > ribonucleotide (RN) anabolism

Genes assigned to this bin (2):
- CARHR106760
- CARHR243040
